Propanoate metabolism - Primulina tabacum
KEGG pathway ptab00640
Organism: Primulina tabacum (Eukaryotes > Plants > Eudicots > African violet family)
The steps and any description are KEGG's general ones. This genome's genes are matched to them by orthology.
Only part of this genome's gene assignments is listed here.
Class: Metabolism > Carbohydrate metabolism

## Malonate semialdehyde pathway, propanoyl-CoA => acetyl-CoA (module M00013, partly present)
(1) Propanoyl-CoA <=> Propenoyl-CoA. Reaction R04432 or R12356.
(2) Propenoyl-CoA <=> 3-Hydroxypropionyl-CoA. 3-Hydroxypropionyl-CoA <=> Propenoyl-CoA + H2O (R03045, EC 4.2.1.17). Catalysed by enoyl-CoA hydratase: 142551097.
(3) 3-Hydroxypropionyl-CoA => 3-Hydroxypropanoate. 3-Hydroxypropanoate + CoA <=> 3-Hydroxypropionyl-CoA + H2O (R03158, EC 3.1.2.4). Catalysed by 3-hydroxyisobutyryl-CoA hydrolase: 142536606, 142553118.
(4) 3-Hydroxypropanoate <=> 3-Oxopropanoate. 3-Hydroxypropanoate + NAD+ <=> 3-Oxopropanoate + NADH + H+ (R01608, EC 1.1.1.59). Catalysed by 3-hydroxyisobutyrate/3-hydroxypropionate dehydrogenase: 142522808.
(5) 3-Oxopropanoate => Acetyl-CoA. 3-Oxopropanoate + CoA + NAD+ <=> Acetyl-CoA + CO2 + NADH + H+ (R00705, EC 1.2.1.18, 1.2.1.27). Catalysed by malonate-semialdehyde dehydrogenase (acetylating) / methylmalonate-semialdehyde dehydrogenase: 142530909. Alternatively: 3-Oxopropanoate + CoA + NADP+ <=> Acetyl-CoA + CO2 + NADPH + H+ (R00706, EC 1.2.1.18). Catalysed by malonate-semialdehyde dehydrogenase (acetylating) / methylmalonate-semialdehyde dehydrogenase: 142530909.

## Further reactions
Propanoyl-CoA <=> Propionyladenylate. Propionyladenylate + CoA <=> AMP + Propanoyl-CoA (R00926, EC 6.2.1.1). Catalysed by acetyl-CoA synthetase: 142549921.
Propionyladenylate <=> Propanoate. ATP + Propanoate <=> Diphosphate + Propionyladenylate (R01354, EC 6.2.1.1). Catalysed by acetyl-CoA synthetase: 142549921.
Thiamin diphosphate + 2-Oxobutanoate => 2-(alpha-Hydroxypropyl)thiamine diphosphate. 2-Oxobutanoate + Thiamin diphosphate <=> 2-(alpha-Hydroxypropyl)thiamine diphosphate + CO2 (R10996, EC 1.2.4.4). Catalysed by 2-oxoisovalerate dehydrogenase E1 component subunit alpha: 142533289; 2-oxoisovalerate dehydrogenase E1 component subunit beta: 142531311.
2-(alpha-Hydroxypropyl)thiamine diphosphate + Enzyme N6-(lipoyl)lysine <=> Enzyme N6-(S-propyldihydrolipoyl)lysine + Thiamin diphosphate (R10997, EC 1.2.4.4). Catalysed by 2-oxoisovalerate dehydrogenase E1 component subunit alpha: 142533289; 2-oxoisovalerate dehydrogenase E1 component subunit beta: 142531311.
Enzyme N6-(S-propyldihydrolipoyl)lysine => Enzyme N6-(dihydrolipoyl)lysine + Propanoyl-CoA. Propanoyl-CoA + Enzyme N6-(dihydrolipoyl)lysine <=> CoA + Enzyme N6-(S-propyldihydrolipoyl)lysine (R10998, EC 2.3.1.168). Catalysed by 2-oxoisovalerate dehydrogenase E2 component (dihydrolipoyl transacylase): 142518835.
Enzyme N6-(dihydrolipoyl)lysine => Enzyme N6-(lipoyl)lysine. Enzyme N6-(dihydrolipoyl)lysine + NAD+ <=> Enzyme N6-(lipoyl)lysine + NADH + H+ (R07618, EC 1.8.1.4). Catalysed by dihydrolipoyl dehydrogenase: 142528050, 142547304, 142551344.
Acetyl-CoA => Malonyl-CoA. ATP + Acetyl-CoA + HCO3- <=> ADP + Orthophosphate + Malonyl-CoA (R00742, EC 6.4.1.2). Catalysed by acetyl-CoA carboxylase, biotin carboxylase subunit: 142532190; acetyl-CoA carboxylase carboxyl transferase subunit beta: accD (77637848).
Malonyl-CoA => Acetyl-CoA. Malonyl-CoA <=> Acetyl-CoA + CO2 (R00233, EC 4.1.1.9). Catalysed by malonyl-CoA decarboxylase: 142522204.
(S)-Methylmalonate semialdehyde => Propanoyl-CoA. (S)-Methylmalonate semialdehyde + CoA + NAD+ <=> Propanoyl-CoA + CO2 + NADH + H+ (R00935, EC 1.2.1.27). Catalysed by malonate-semialdehyde dehydrogenase (acetylating) / methylmalonate-semialdehyde dehydrogenase: 142530909.
Succinate <=> Succinyl-CoA. GTP + Succinate + CoA <=> GDP + Orthophosphate + Succinyl-CoA (R00432, EC 6.2.1.4). Catalysed by succinyl-CoA synthetase alpha subunit: 142524302; succinyl-CoA synthetase beta subunit: 142522499, 142528598.
2-Hydroxybutanoic acid <=> 2-Oxobutanoate. 2-Hydroxybutanoic acid + NAD+ <=> 2-Oxobutanoate + NADH + H+ (R01000, EC 1.1.1.27). Catalysed by L-lactate dehydrogenase: 142519116, 142542805.
